A KEGG organism pathway
Organism: Aristolochia californica (Eukaryotes > Plants > other Core angiosperms > Birthwort family)
Derived from the reference map by orthology, which does not show that the pathway is active here.
Only part of this genome's gene assignments is listed here.

Interactions and regulation (reference wiring, genes placed by orthology)
* Key: -> activation, -| inhibition, => induced expression, =| repressed expression, --- binding, -+- dissociation, ..> indirect effect, -/- lost interaction, ... state change.
* 137951679 [RAB5A] --- 137940396 [PIK3C3]
* 137945682 [RAB7A] --- the complex of 137935939 [TUBA] + 137938610 [TUBB]
* 137935939 [TUBA] --- 137938610 [TUBB]

Genes
* 137940396: phosphatidylinositol 3-kinase [K00914; EC 2.7.1.137]
* 137957371: putative 1-phosphatidylinositol-3-phosphate 5-kinase FAB1C [K00921; EC 2.7.1.150]
* 137941096: uncharacterized protein [K01363; EC 3.4.22.1]
* 137965555: dynamin-2A-like isoform X1 [K01528; EC 3.6.5.5]
* 137962634: V-type proton ATPase subunit H-like [K02144]
* 137940271: V-type proton ATPase catalytic subunit A [K02145; EC 7.1.2.2]
* 137949554: V-type H+-transporting ATPase subunit B [K02147]
* 137941237: V-type H+-transporting ATPase subunit D [K02149]
* 137942829: V-type proton ATPase subunit E-like [K02150]
* 137965889: V-type proton ATPase subunit E1-like [K02150]
* 137962707: V-type H+-transporting ATPase subunit e [K02153]
* 137965854: V-type proton ATPase subunit a1-like [K02154]
* 137959176: V-type proton ATPase 16 kDa proteolipid subunit-like [K02155]
* 137935872: rac-like GTP-binding protein 3 isoform X1 [K04392]
* 137949666: rac-like GTP-binding protein ARAC7 [K04392]
* 137961133: rac-like GTP-binding protein RAC2 [K04392]
* 137967157: rac-like GTP-binding protein RAC2 isoform X1 [K04392]
* 137958138: protein transport protein SEC61 subunit gamma and related proteins [K07342]
* 137962880: protein transport protein SEC61 subunit gamma and related proteins [K07342]
* 137963216: protein transport protein SEC61 subunit gamma and related proteins [K07342]
* 137963707: protein transport protein SEC61 subunit gamma and related proteins [K07342]
* 137935939: tubulin alpha chain-like isoform X1 [K07374]
* 137938610: tubulin beta-6 chain-like [K07375]
* 137951679: ras-related protein RABF2a-like [K07887]
* 137945682: ras-related protein Rab7 isoform X1 [K07897; EC 3.6.5.2]
* 137944019: calnexin [K08054]
* 137962071: calnexin [K08054]
* 137934358: calreticulin [K08057]
* 137936094: calreticulin [K08057]
* 137937876: calreticulin [K08057]
* 137940261: calreticulin [K08057]
* 137944812: calreticulin [K08057]
* 137961918: calreticulin [K08057]
* 137944416: phosphoinositide-3-kinase, regulatory subunit 4 [K08333; EC 2.7.11.1]
* 137957096: ubiquitin-like protein ATG12 [K08336]
* 137960520: ubiquitin-like modifier-activating enzyme ATG7 [K08337]
* 137947931: autophagy-related protein 8f-like [K08341]
* 137951852: syntaxin 18 [K08492]
* 137961713: vesicle-associated membrane protein 721 [K08515]
* 137944495: 25.3 kDa vesicle transport protein SEC22-1 [K08517]
* 137942418: protein transport protein SEC61 subunit beta [K09481]
* 137944335: protein transport protein SEC61 subunit beta [K09481]
* 137946196: protein transport protein SEC61 subunit beta [K09481]
* 137950655: protein transport protein SEC61 subunit beta [K09481]
* 137966461: protein transport protein SEC61 subunit beta [K09481]
* 137943202: dynein light chain 1, cytoplasmic [K10418]
* 137946164: uncharacterized protein [K10418]
* 137946940: uncharacterized protein [K10418]
* 137956817: uncharacterized protein [K10418]
* 137937092: protein transport protein SEC61 subunit alpha [K10956]
* 137949526: protein transport protein SEC61 subunit alpha [K10956]
* 137966138: protein transport protein SEC61 subunit alpha [K10956]
* 137966291: protein transport protein SEC61 subunit alpha [K10956]
* 137967166: protein transport protein SEC61 subunit alpha [K10956]
* 137939176: autophagy-related protein 16-1 [K17890]
* 137933899: vacuolar protein sorting-associated protein 11 [K20179]
* 137933871: vacuolar protein sorting-associated protein 16 [K20180]
* 137966003: vacuolar protein sorting-associated protein 18 [K20181]
* 137944836: Vam6/Vps39-like protein vacuolar protein sorting-associated protein 39 [K20183]
* 137955720: vacuolar fusion protein CCZ1, animal type [K27045]

The pathway described above: Phagosome - Aristolochia californica
KEGG pathway acak04145
Class: Cellular Processes > Transport and catabolism
